A KEGG organism pathway
Organism: Fusobacterium animalis 7_1 (Prokaryotes > Bacteria > Fusobacteriota > Fusobacterium)
Derived from the reference map by orthology, which does not show that the pathway is active here.

Reactions
  N-Succinyl-LL-2,6-diaminoheptanedioate => LL-2,6-Diaminoheptanedioate. N-Succinyl-LL-2,6-diaminoheptanedioate + H2O <=> Succinate + LL-2,6-Diaminoheptanedioate (R02734, EC 3.5.1.18). Catalysed by succinyl-diaminopimelate desuccinylase: FSDG_00038.
  meso-2,6-Diaminoheptanedioate => UDP-N-acetylmuramoyl-L-alanyl-gamma-D-glutamyl-meso-2,6-diaminopimelate. ATP + UDP-N-acetylmuramoyl-L-alanyl-D-glutamate + meso-2,6-Diaminoheptanedioate <=> ADP + Orthophosphate + UDP-N-acetylmuramoyl-L-alanyl-gamma-D-glutamyl-meso-2,6-diaminopimelate (R02788, EC 6.3.2.13). Catalysed by UDP-N-acetylmuramoyl-L-alanyl-D-glutamate--2,6-diaminopimelate ligase: FSDG_00234.
  UDP-N-acetylmuramoyl-L-alanyl-gamma-D-glutamyl-meso-2,6-diaminopimelate => UDP-N-acetylmuramoyl-L-alanyl-D-glutamyl-6-carboxy-L-lysyl-D-alanyl-D-alanine. ATP + UDP-N-acetylmuramoyl-L-alanyl-gamma-D-glutamyl-meso-2,6-diaminopimelate + D-Alanyl-D-alanine <=> ADP + Orthophosphate + UDP-N-acetylmuramoyl-L-alanyl-D-glutamyl-6-carboxy-L-lysyl-D-alanyl-D-alanine (R04617, EC 6.3.2.10). Catalysed by UDP-N-acetylmuramoyl-tripeptide--D-alanyl-D-alanine ligase: FSDG_01760.
  L-Homoserine <=> L-Aspartate 4-semialdehyde. L-Homoserine + NAD+ <=> L-Aspartate 4-semialdehyde + NADH + H+ (R01773, EC 1.1.1.3). Catalysed by homoserine dehydrogenase: FSDG_00330.
  L-Homoserine <=> L-Aspartate 4-semialdehyde. L-Homoserine + NADP+ <=> L-Aspartate 4-semialdehyde + NADPH + H+ (R01775, EC 1.1.1.3). Catalysed by homoserine dehydrogenase: FSDG_00330.

This pathway is Lysine biosynthesis - Fusobacterium animalis 7_1.
KEGG pathway fne00300
Class: Metabolism > Amino acid metabolism
